Organism: Hemisphaericaspora subhashii. Proteins placed by automatic annotation (unreviewed entries).

Sub-pathway: 5-amino-1-(5-phospho-D-ribosyl)imidazole-4-carboxylate from 5-amino-1-(5-phospho-D-ribosyl)imidazole (carboxylase route)
Step 1 of 1: phosphoribosylaminoimidazole carboxylase (EC 4.1.1.21). Genes: J8A68_002022 (A0A8J5QPU5)
  5-amino-1-(5-phospho-D-ribosyl)imidazole-4-carboxylate + H(+) = 5-amino-1-(5-phospho-beta-D-ribosyl)imidazole + CO2 [RHEA:10792]

Sub-pathway: 5-amino-1-(5-phospho-D-ribosyl)imidazole-4-carboxamide from 5-amino-1-(5-phospho-D-ribosyl)imidazole-4-carboxylate
Step 1 of 2: phosphoribosylaminoimidazolesuccinocarboxamide synthase (EC 6.3.2.6). Genes: J8A68_004932 (A0A8J5UEX9)
  5-amino-1-(5-phospho-D-ribosyl)imidazole-4-carboxylate + L-aspartate + ATP = (2S)-2-[5-amino-1-(5-phospho-beta-D-ribosyl)imidazole-4-carboxamido]succinate + ADP + phosphate + 2 H(+) [RHEA:22628]

Sub-pathway: N(1)-(5-phospho-D-ribosyl)glycinamide from 5-phospho-alpha-D-ribose 1-diphosphate
Step 1 of 2: amidophosphoribosyltransferase (EC 2.4.2.14). Genes: J8A68_001156 (A0A8J5QS66)
  5-phospho-beta-D-ribosylamine + L-glutamate + diphosphate = 5-phospho-alpha-D-ribose 1-diphosphate + L-glutamine + H2O [RHEA:14905]

Pathway: IMP biosynthesis via de novo pathway (purine metabolism) in Hemisphaericaspora subhashii.
